One subsystem of EMBL GEMs Haematobacter massiliensis CCUG 47968, a genome-scale metabolic model of Haematobacter massiliensis CCUG 47968: 3 reactions and 1 gene.
The model file names no subsystems; reactions are grouped by the subsystem or pathway that their identifiers have in BiGG, VMH, KEGG or MetaCyc, so a group may be only a fragment of its pathway.

- FMN + H+ + NADPH → NADP+ + Flavin mononucleotide reduced in the cytosol. FMN reductase  NADPH dependent, no gene assigned.
- H+ + NADH + Menaquinone 7 → NAD+ + Menaquinol 7 in the cytosol. NADH dehydrogenase  Menaquinone 7  no proton, encoded by WP_084684101.1.
- 2 H+ [cytosol] + Nitrate [cytosol] + Menaquinol 7 [cytosol] → H2O [cytosol] + Nitrite [cytosol] + 2 H+ [extracellular space] + Menaquinone 7 [cytosol]. Nitrate reductase, no gene assigned.

Subsystem: Membrane bioenergetics